CTP biosynthesis via de novo pathway in Paraglaciecola psychrophila 170

Class: Pyrimidine metabolism. Proteins placed by automatic annotation (unreviewed entries).

Sub-pathway: UDP from UMP (UMPK route)
Step 1 of 1: UMP kinase (EC 2.7.4.22). Genes: pyrH (C427_4103, K7AAE4)
  UMP + ATP = UDP + ADP [RHEA:24400]

Sub-pathway: CTP from UDP
Step 2 of 2: CTP synthase (glutamine hydrolyzing) (EC 6.3.4.2). Genes: pyrG (C427_1600, K6ZIU4)
  UTP + L-glutamine + ATP + H2O = CTP + L-glutamate + ADP + phosphate + 2 H(+) [RHEA:26426]
  L-glutamine + H2O = L-glutamate + NH4(+) [RHEA:15889]
  UTP + NH4(+) + ATP = CTP + ADP + phosphate + 2 H(+) [RHEA:16597]
